Photosynthesis > photophosphorylation > chlororespiration > NADH dehydrogenase-like (NDH) complex > assembly and maintenance > assembly factor (CRR3)
Cardamine hirsuta, MapMan bin assignment (PLAZA 5.0)

Identifier: 1.1.8.1.6.4
Parent bin: Photosynthesis > photophosphorylation > chlororespiration > NADH dehydrogenase-like (NDH) complex > assembly and maintenance

Genes assigned to this bin (1):
- CARHR144140
